One subsystem of EMBL GEMs Chryseobacterium polytrichastri DSM 26899, a genome-scale metabolic model of Chryseobacterium polytrichastri DSM 26899: 16 reactions and 8 genes.
The model file names no subsystems; reactions are grouped by the subsystem or pathway that their identifiers have in BiGG, VMH, KEGG or MetaCyc, so a group may be only a fragment of its pathway.

reaction | equation | compartment | EC | gene rule | PMID
Lysine oxygenase | L-Lysine + O2 -> CO2 + H+ + H2O + 5-Aminopentanamide | cytosol | 1.13.12.2 | - | -
APENTAMAH | H2O + 5-Aminopentanamide -> 5-Aminopentanoate + Ammonia | cytosol | 3.5.1.30 | WP_073289990.1 | -
5-aminopentanoate:2-oxoglutarate aminotransferase | 2-Oxoglutarate + 5-Aminopentanoate <-> L-Glutamate + 5-Oxopentanoate | cytosol | 2.6.1.48 | - | -
2 aminoadipate transaminase | L-Glutamate + 2 Oxoadipate <-> 2-Oxoglutarate + L 2 Aminoadipate | cytosol | 2.6.1.39 | - | -
Glutarate-semialdehyde:NAD+ oxidoreductase | H2O + NAD+ + 5-Oxopentanoate -> 2 H+ + NADH + Glutarate | cytosol | 1.2.1.20 | WP_073295450.1 or WP_073295607.1 | -
Glutaryl-CoA synthetase | ATP + CoA + Glutarate -> ADP + Phosphate + Glutaryl-CoA | cytosol | 6.2.1.6 | WP_034710058.1 | -
Glutaryl-CoA dehydrogenase (citosol) | FAD + H+ + Glutaryl-CoA -> Crotonoyl-CoA + CO2 + FADH2 | cytosol | 1.3.99.7 | WP_073296935.1 | -
Lysine racemase | L-Lysine <-> D-Lysine | cytosol | 5.1.1.9 | - | -
D Lysinepyruvate aminotransferase | Pyruvate + D-Lysine <-> D-Alanine + 6-Amino-2-oxohexanoate | cytosol | - | - | -
PPD2CSPp spontaneous cyclization reaction | 6-Amino-2-oxohexanoate <-> H2O + Delta1-Piperideine-2-carboxylate | cytosol | - | - | -
L PipecolateNADP 2 oxidoreductase | H+ + NADPH + Delta1-Piperideine-2-carboxylate -> NADP+ + L-Pipecolate | cytosol | 1.5.1.21 | - | -
L Pipecolateoxygen 1 6 oxidoreductase | O2 + L-Pipecolate -> H+ + Hydrogen peroxide + 2,3,4,5-Tetrahydropyridine-2-carboxylate | cytosol | 1.5.3.7 | - | -
AAPSAS | H+ + H2O + 2,3,4,5-Tetrahydropyridine-2-carboxylate <-> L 2 Aminoadipate 6 semialdehyde | cytosol | 1.2.1.31, 1.4.1.18 | - | -
L-aminoadipate-semialdehyde dehydrogenase (NADH) | H2O + NAD+ + L 2 Aminoadipate 6 semialdehyde -> 2 H+ + NADH + L 2 Aminoadipate | cytosol | 1.2.1.31 | WP_073289854.1 | -
2 Oxoadipatelipoamde 2 oxidoreductase decarboxylating and acceptor succinylating | H+ + 2 Oxoadipate + Lipoamide -> CO2 + S-Glutaryldihydrolipoamide | cytosol | 1.2.4.2 | WP_054509196.1 | -
Glutaryl CoAdihydrolipoamide S succinyltransferase | CoA + S-Glutaryldihydrolipoamide -> Dihydrolipoamide + Glutaryl-CoA | cytosol | 2.3.1.61 | WP_073293886.1 | -

Subsystem: Lysine metabolism